Fatty acid beta-oxidation in Candolleomyces aberdarensis

Class: Lipid metabolism. Proteins placed by automatic annotation (unreviewed entries).

Member: 3-oxoacyl-[acyl-carrier-protein] reductase (EC 1.1.1.100); beta-ketoacyl-[acyl-carrier-protein] synthase I (EC 2.3.1.41). Genes: EST38_g2564 (A0A4Q2DSQ4)
  a (3R)-hydroxyacyl-[ACP] + NADP(+) = a 3-oxoacyl-[ACP] + NADPH + H(+) [RHEA:17397]
  a fatty acyl-[ACP] + malonyl-[ACP] + H(+) = a 3-oxoacyl-[ACP] + holo-[ACP] + CO2 [RHEA:22836]
Other members. Genes: EST38_g2279 (A0A4Q2DUY5)
